Signaling by Nuclear Receptors

Organism: Bos taurus
Source: Reactome R-BTA-9006931

Inferred computationally, by protein orthology, from the curated human pathway; names of forms and residue numbers follow that pathway's proteins.

Part of: Signaling Pathways
Contains the pathways:
- LXR-mediated signaling
- Signaling by Retinoic Acid
- ESR-mediated signaling

PMID: 28527568, 8733009, 27288742, 23810978, 20006655, 27729652, 24284822

Genes (sub-pathways included) (226): 20ALPHA-HSD, A0A3Q1LX32, A0A3Q1MAA1, A0A3Q1MAF6, A0A3Q1MEU7, A0A3Q1MR28, A0A3Q1N7K2, A0A452DJK3, ABCA1, ADH1C, ADH4, AKR1C4, ALDH1A1, ALDH1A2, ALDH1A3, ALDH8A1, AREG, BTC, CARM1, CAV1, CAV2, CBFB, CCNT1, CDK9, CDKN1B, CITED1, CRABP1, CREBBP, CYP26A1, CYP26B1, CYP26C1, DDX5, DHRS3, DHRS4, DHRS9, DLD, E1B7N8, E1B896, E1B975, E1BAA6, E1BDE9, E1BHL3, E1BL10, E1BL49, E1BM22, E1BPK0, EGFR, EP300, EPGN, ERBB4, EREG, ESR1, ESR2, F1MFJ6, F1MJU1, F1MK69, F1MKV5, F1MRN2, F1N177, F1N690, F1N6G1, F2Z4E8, F2Z4G5, FABP5, FKBP4, FKBP5, FOS, FOXA1, FOXO3, G3MWH4, G3MXG1, G3MXG7, G3MXH2, G3MXL0, G3MXT2, G3MYB1, G3MZR4, G3N011, G3N080, G3N0F3, G3N0L9, G3N1G0, G3N1R5, G3N3L9, G5E6I9, G5E6T5, GATA3, GNAI1, GNAI2, GNAI3, GNAT3, GNB1, GNB2, GNB3, GNB4, GNB5, GNG10, GNG11, GNG12, GNG13, GNG2, GNG3, GNG4, GNG5, GNG7, GNG8, GNGT1, GNGT2, GPS2, GREB1, GTF2A1, GTF2A2, GTF2F1, GTF2F2, H2AC12, H2AC20, H2AC21, H2AC6, H2AJ, H2AZ2, H2B, H2BC13, H2BC26, H3-3A, H4C3, HBEGF, HDAC1, HDAC3, HSP90AA1, HSP90AB1, IGF1R, JUN, KAT2B, KAT5, KDM1A, KDM4B, KRAS, LOC107131750, LOC115945173, LOC132342089, LOC132342107, LOC506594, LOC528006, LOC782884, M0QW21, MAPK1, MAPK3, MED1, MMP2, MMP3, MMP7, MMP9, NCOA1, NCOA2, NCOA3, NCOR1, NCOR2, NOS3, NR1H2, NR1H3, NR5A2, NRAS, NRIP1, PDHA1, PDHA2, PDHB, PDHX, PDK1, PDK2, PDK3, PDK4, PDPK1, PGR, PIK3CA, PIK3R1, PIK3R2, PIK3R3, POLR2A, POLR2B, POLR2C, POLR2D, POLR2E, POLR2F, POLR2G, POLR2H, POLR2I, POLR2J, POLR2K, POLR2L, POU2F1, PPARD, PPID, PPP5C, PRKCZ, PRMT1, PTGES3, RARA, RARB, RARG, RDH10, RDH11, RDH13, RDH14, RDH16, RDH5, RXRA, RXRB, RXRG, S1PR3, SDR16C5, SHC1, SP1, SPHK1, SRC, STRN, TBL1X, TGFA, TLE3, UHMK1, USF1, USF2, XPO1, YY1, ZDHHC21, ZDHHC7, ZNF217